L-isoleucine biosynthesis in Desulfopila aestuarii DSM 18488

Class: Amino-acid biosynthesis. Proteins placed by automatic annotation (unreviewed entries).

Sub-pathway: 2-oxobutanoate from L-threonine
Step 1 of 1: threonine ammonia-lyase (EC 4.3.1.19). Genes: ilvA (SAMN02745220_01392, A0A1M7Y2R0)
  L-threonine = 2-oxobutanoate + NH4(+) [RHEA:22108]

Sub-pathway: 2-oxobutanoate from pyruvate
Step 1 of 3: (R)-citramalate synthase (EC 2.3.3.21). Genes: SAMN02745220_02756 (A0A1M7Y9J4)
  pyruvate + acetyl-CoA + H2O = (3R)-citramalate + CoA + H(+) [RHEA:19045]

Sub-pathway: L-isoleucine from 2-oxobutanoate
Step 1 of 4: acetolactate synthase (EC 2.2.1.6). Genes: SAMN02745220_00052 (A0A1M7XVI4), SAMN02745220_00053 (A0A1M7XVU6), SAMN02745220_03744 (A0A1M7YEC8), SAMN02745220_03745 (A0A1M7YER9)
  2 pyruvate + H(+) = (2S)-2-acetolactate + CO2 [RHEA:25249]
Step 3 of 4: dihydroxy-acid dehydratase (EC 4.2.1.9). Genes: ilvD (SAMN02745220_02330, A0A1M7Y7C6)
  (2R,3R)-2,3-dihydroxy-3-methylpentanoate = (S)-3-methyl-2-oxopentanoate + H2O [RHEA:27694]
  (2R)-2,3-dihydroxy-3-methylbutanoate = 3-methyl-2-oxobutanoate + H2O [RHEA:24809]
Step 4 of 4: branched-chain-amino-acid transaminase (EC 2.6.1.42). Genes: SAMN02745220_03194 (A0A1M7YBH0)
  L-isoleucine + 2-oxoglutarate = (S)-3-methyl-2-oxopentanoate + L-glutamate [RHEA:24801]
  L-leucine + 2-oxoglutarate = 4-methyl-2-oxopentanoate + L-glutamate [RHEA:18321]
  L-valine + 2-oxoglutarate = 3-methyl-2-oxobutanoate + L-glutamate [RHEA:24813]

Not placed at a step:
Other members. Genes: SAMN02745220_00150 (A0A1M7XVT2), SAMN02745220_02992 (A0A1M7YAP4)
